L-valine biosynthesis in Algoriphagus faecimaris

Class: Amino-acid biosynthesis. Proteins placed by automatic annotation (unreviewed entries).

Sub-pathway: L-valine from pyruvate
Step 1 of 4: acetolactate synthase (EC 2.2.1.6). Genes: SAMN04488104_100987 (A0A1G6QIH3), SAMN04488104_100988 (A0A1G6QJR7)
  2 pyruvate + H(+) = (2S)-2-acetolactate + CO2 [RHEA:25249]
Step 3 of 4: dihydroxy-acid dehydratase (EC 4.2.1.9). Genes: ilvD (SAMN04488104_100989, A0A1G6QJ67)
  (2R,3R)-2,3-dihydroxy-3-methylpentanoate = (S)-3-methyl-2-oxopentanoate + H2O [RHEA:27694]
  (2R)-2,3-dihydroxy-3-methylbutanoate = 3-methyl-2-oxobutanoate + H2O [RHEA:24809]
Step 4 of 4: branched-chain-amino-acid transaminase (EC 2.6.1.42). Genes: SAMN04488104_101594 (A0A1G6S5V6)
  L-leucine + 2-oxoglutarate = 4-methyl-2-oxopentanoate + L-glutamate [RHEA:18321]
  L-valine + 2-oxoglutarate = 3-methyl-2-oxobutanoate + L-glutamate [RHEA:24813]
  L-isoleucine + 2-oxoglutarate = (S)-3-methyl-2-oxopentanoate + L-glutamate [RHEA:24801]

Not placed at a step:
Other members. Genes: SAMN04488104_100986 (A0A1G6QI60)
